Coenzyme metabolism > tetrahydrofolate metabolism
Sorghum bicolor, MapMan bin assignment (PLAZA 5.0)

Identifier: 7.5
Parent bin: Coenzyme metabolism
Child terms with annotated genes: Coenzyme metabolism > tetrahydrofolate metabolism > p-aminobenzoate biosynthesis (4); Coenzyme metabolism > tetrahydrofolate metabolism > pterin biosynthesis (3); Coenzyme metabolism > tetrahydrofolate metabolism > bifunctional dihydropterin diphosphokinase and dihydropteroate synthase (2); Coenzyme metabolism > tetrahydrofolate metabolism > dihydrofolate synthetase (1); Coenzyme metabolism > tetrahydrofolate metabolism > dihydrofolate reductase (1); Coenzyme metabolism > tetrahydrofolate metabolism > folyl-polyglutamate synthetase (2); Coenzyme metabolism > tetrahydrofolate metabolism > tetrahydrofolate (THF) interconversions (7); Coenzyme metabolism > tetrahydrofolate metabolism > gamma-glutamyl hydrolase (GGH) (3); Coenzyme metabolism > tetrahydrofolate metabolism > tetrahydrofolate deformylase (PURU) (1)

Coenzyme metabolism > tetrahydrofolate metabolism > p-aminobenzoate biosynthesis (4):
- LOC8059092 (D-amino-acid transaminase, chloroplastic)
- LOC8063826 (probable aminodeoxychorismate synthase, chloroplastic)
- LOC8066657 (D-amino-acid transaminase, chloroplastic)
- LOC8078079 (D-amino-acid transaminase, chloroplastic)

Coenzyme metabolism > tetrahydrofolate metabolism > pterin biosynthesis (3):
LOC8058006, LOC110436387, LOC110432524

Coenzyme metabolism > tetrahydrofolate metabolism > bifunctional dihydropterin diphosphokinase and dihydropteroate synthase (2):
LOC8060337, Sobic.002G376200

Coenzyme metabolism > tetrahydrofolate metabolism > dihydrofolate synthetase (1):
- LOC8066349 (dihydrofolate synthetase)

Coenzyme metabolism > tetrahydrofolate metabolism > dihydrofolate reductase (1):
LOC8068714

Coenzyme metabolism > tetrahydrofolate metabolism > folyl-polyglutamate synthetase (2):
- LOC8065198 (folylpolyglutamate synthase)
- LOC8059498 (folylpolyglutamate synthase)

Coenzyme metabolism > tetrahydrofolate metabolism > tetrahydrofolate (THF) interconversions (7):
- LOC8054570 (bifunctional protein FolD 1, mitochondrial)
- LOC8057390 (methylenetetrahydrofolate reductase 1)
- LOC8058353 (5-formyltetrahydrofolate cyclo-ligase, mitochondrial)
- LOC8068256 (bifunctional protein FolD 4, chloroplastic)
- LOC8069506 (bifunctional protein FolD 2)
- LOC8079866 (5-formyltetrahydrofolate cyclo-ligase-like protein COG0212)
- LOC8081018 (formate--tetrahydrofolate ligase)

Coenzyme metabolism > tetrahydrofolate metabolism > gamma-glutamyl hydrolase (GGH) (3):
Sobic.009G199100, LOC8067519, LOC8082979

Coenzyme metabolism > tetrahydrofolate metabolism > tetrahydrofolate deformylase (PURU) (1):
- LOC8081560 (formyltetrahydrofolate deformylase 2, mitochondrial)
